L-phenylalanine degradation in Actinomadura latina

Class: Amino-acid degradation. Proteins placed by automatic annotation (unreviewed entries).

Other members. Genes: fahA (HGB48_07580, A0A846YTC8), fahA (HGB48_20565, A0A846YYR4)
